CDP-diacylglycerol biosynthesis in Amazona collaria

Class: Phospholipid metabolism. Proteins placed by automatic annotation (unreviewed entries).

Sub-pathway: CDP-diacylglycerol from sn-glycerol 3-phosphate
Step 1 of 3: glycerol-3-phosphate 1-O-acyltransferase (EC 2.3.1.15). Genes: ENSACOG00000002271.1 (A0A8B9F179)
  sn-glycerol 3-phosphate + an acyl-CoA = a 1-acyl-sn-glycero-3-phosphate + CoA [RHEA:15325]
  sn-glycerol 3-phosphate + hexadecanoyl-CoA = 1-hexadecanoyl-sn-glycero-3-phosphate + CoA [RHEA:35723]
  sn-glycerol 3-phosphate + (9Z)-octadecenoyl-CoA = 1-(9Z-octadecenoyl)-sn-glycero-3-phosphate + CoA [RHEA:37199]
  dodecanoyl-CoA + sn-glycerol 3-phosphate = 1-dodecanoyl-sn-glycerol 3-phosphate + CoA [RHEA:35727]
  (9Z,12Z)-octadecadienoyl-CoA + sn-glycerol 3-phosphate = 1-(9Z,12Z)-octadecadienoyl-sn-glycero-3-phosphate + CoA [RHEA:37203]
  sn-glycerol 3-phosphate + octadecanoyl-CoA = 1-octadecanoyl-sn-glycero-3-phosphate + CoA [RHEA:37195]
  1-acyl-sn-glycero-3-phospho-(1'-sn-glycerol) + an acyl-CoA = a 1,2-diacyl-sn-glycero-3-phospho-(1'-sn-glycerol) + CoA [RHEA:33203]
Step 1 of 3: glycerol-3-phosphate 1-O-acyltransferase (EC 2.3.1.15). Genes: ENSACOG00000002271.1 (A0A8B9F1A0)
  sn-glycerol 3-phosphate + an acyl-CoA = a 1-acyl-sn-glycero-3-phosphate + CoA [RHEA:15325]
  sn-glycerol 3-phosphate + hexadecanoyl-CoA = 1-hexadecanoyl-sn-glycero-3-phosphate + CoA [RHEA:35723]
  sn-glycerol 3-phosphate + (9Z)-octadecenoyl-CoA = 1-(9Z-octadecenoyl)-sn-glycero-3-phosphate + CoA [RHEA:37199]
  (9Z,12Z)-octadecadienoyl-CoA + sn-glycerol 3-phosphate = 1-(9Z,12Z)-octadecadienoyl-sn-glycero-3-phosphate + CoA [RHEA:37203]
  dodecanoyl-CoA + sn-glycerol 3-phosphate = 1-dodecanoyl-sn-glycerol 3-phosphate + CoA [RHEA:35727]
  sn-glycerol 3-phosphate + octadecanoyl-CoA = 1-octadecanoyl-sn-glycero-3-phosphate + CoA [RHEA:37195]
  1-acyl-sn-glycero-3-phospho-(1'-sn-glycerol) + an acyl-CoA = a 1,2-diacyl-sn-glycero-3-phospho-(1'-sn-glycerol) + CoA [RHEA:33203]
Step 3 of 3: phosphatidate cytidylyltransferase (EC 2.7.7.41). Genes: ENSACOG00000014398.1 (A0A8B9GB68)
  a 1,2-diacyl-sn-glycero-3-phosphate + CTP + H(+) = a CDP-1,2-diacyl-sn-glycerol + diphosphate [RHEA:16229]
Step 3 of 3: phosphatidate cytidylyltransferase (EC 2.7.7.41). Genes: ENSACOG00000015168.1 (A0A8B9GFM8)
  a 1,2-diacyl-sn-glycero-3-phosphate + CTP + H(+) = a CDP-1,2-diacyl-sn-glycerol + diphosphate [RHEA:16229]
  1-octadecanoyl-2-(5Z,8Z,11Z,14Z-eicosatetraenoyl)-sn-glycero-3-phosphate + CTP + H(+) = 1-octadecanoyl-2-(5Z,8Z,11Z,14Z-eicosatetraenoyl)-sn-glycero-3-cytidine-5'-diphosphate + diphosphate [RHEA:45648]
  1-octadecanoyl-2-(4Z,7Z,10Z,13Z,16Z,19Z-docosahexaenoyl)-sn-glycero-3-phosphate + CTP + H(+) = 1-octadecanoyl-2-(4Z,7Z,10Z,13Z,16Z,19Z-docosahexaenoyl)-sn-glycero-3-cytidine-5'-diphosphate + diphosphate [RHEA:45668]
  1,2-di-(9Z-octadecenoyl)-sn-glycero-3-phosphate + CTP + H(+) = 1,2-di-(9Z-octadecenoyl)-sn-glycero-3-cytidine-5'-diphosphate + diphosphate [RHEA:45676]
  1-hexadecanoyl-2-(5Z,8Z,11Z,14Z-eicosatetraenoyl)-sn-glycero-3-phosphate + CTP + H(+) = 1-hexadecanoyl-2-(5Z,8Z,11Z,14Z-eicosatetraenoyl)-sn-glycero-3-cytidine-5'-diphosphate + diphosphate [RHEA:45652]
  1,2-di-(5Z,8Z,11Z,14Z)-eicosatetraenoyl-sn-glycero-3-phosphate + CTP + H(+) = 1,2-di-(5Z,8Z,11Z,14Z-eicosatetraenoyl)-sn-glycero-3-cytidine-5'-diphosphate + diphosphate [RHEA:45656]
  1-octadecanoyl-2-(9Z,12Z-octadecadienoyl)-sn-glycero-3-phosphate + CTP + H(+) = 1-octadecanoyl-2-(9Z,12Z-octadecadienoyl)-sn-glycero-3-cytidine-5'-diphosphate + diphosphate [RHEA:45660]
  1,2-di-(9Z,12Z-octadecadienoyl)-sn-glycero-3-phosphate + CTP + H(+) = 1,2-di-(9Z,12Z-octadecadienoyl)-sn-glycero-3-cytidine-5'-diphosphate + diphosphate [RHEA:45672]
  1-octadecanoyl-2-(9Z-octadecenoyl)-sn-glycero-3-phosphate + CTP + H(+) = 1-octadecanoyl-2-(9Z-octadecenoyl)-sn-glycero-3-cytidine-5'-diphosphate + diphosphate [RHEA:45664]
Step 3 of 3: phosphatidate cytidylyltransferase (EC 2.7.7.41). Genes: ENSACOG00000006523.1 (A0A8B9G0G6)
  a 1,2-diacyl-sn-glycero-3-phosphate + CTP + H(+) = a CDP-1,2-diacyl-sn-glycerol + diphosphate [RHEA:16229]
  1-hexadecanoyl-2-(5Z,8Z,11Z,14Z-eicosatetraenoyl)-sn-glycero-3-phosphate + CTP + H(+) = 1-hexadecanoyl-2-(5Z,8Z,11Z,14Z-eicosatetraenoyl)-sn-glycero-3-cytidine-5'-diphosphate + diphosphate [RHEA:45652]
  1,2-di-(9Z,12Z-octadecadienoyl)-sn-glycero-3-phosphate + CTP + H(+) = 1,2-di-(9Z,12Z-octadecadienoyl)-sn-glycero-3-cytidine-5'-diphosphate + diphosphate [RHEA:45672]
  1-octadecanoyl-2-(5Z,8Z,11Z,14Z-eicosatetraenoyl)-sn-glycero-3-phosphate + CTP + H(+) = 1-octadecanoyl-2-(5Z,8Z,11Z,14Z-eicosatetraenoyl)-sn-glycero-3-cytidine-5'-diphosphate + diphosphate [RHEA:45648]
  1-octadecanoyl-2-(9Z-octadecenoyl)-sn-glycero-3-phosphate + CTP + H(+) = 1-octadecanoyl-2-(9Z-octadecenoyl)-sn-glycero-3-cytidine-5'-diphosphate + diphosphate [RHEA:45664]
  1,2-di-(5Z,8Z,11Z,14Z)-eicosatetraenoyl-sn-glycero-3-phosphate + CTP + H(+) = 1,2-di-(5Z,8Z,11Z,14Z-eicosatetraenoyl)-sn-glycero-3-cytidine-5'-diphosphate + diphosphate [RHEA:45656]
  1-octadecanoyl-2-(4Z,7Z,10Z,13Z,16Z,19Z-docosahexaenoyl)-sn-glycero-3-phosphate + CTP + H(+) = 1-octadecanoyl-2-(4Z,7Z,10Z,13Z,16Z,19Z-docosahexaenoyl)-sn-glycero-3-cytidine-5'-diphosphate + diphosphate [RHEA:45668]
  1-octadecanoyl-2-(9Z,12Z-octadecadienoyl)-sn-glycero-3-phosphate + CTP + H(+) = 1-octadecanoyl-2-(9Z,12Z-octadecadienoyl)-sn-glycero-3-cytidine-5'-diphosphate + diphosphate [RHEA:45660]
  1,2-di-(9Z-octadecenoyl)-sn-glycero-3-phosphate + CTP + H(+) = 1,2-di-(9Z-octadecenoyl)-sn-glycero-3-cytidine-5'-diphosphate + diphosphate [RHEA:45676]
Step 3 of 3: phosphatidate cytidylyltransferase (EC 2.7.7.41). Genes: ENSACOG00000006523.1 (A0A8B9FT97)
  a 1,2-diacyl-sn-glycero-3-phosphate + CTP + H(+) = a CDP-1,2-diacyl-sn-glycerol + diphosphate [RHEA:16229]
  1,2-di-(5Z,8Z,11Z,14Z)-eicosatetraenoyl-sn-glycero-3-phosphate + CTP + H(+) = 1,2-di-(5Z,8Z,11Z,14Z-eicosatetraenoyl)-sn-glycero-3-cytidine-5'-diphosphate + diphosphate [RHEA:45656]
  1-octadecanoyl-2-(4Z,7Z,10Z,13Z,16Z,19Z-docosahexaenoyl)-sn-glycero-3-phosphate + CTP + H(+) = 1-octadecanoyl-2-(4Z,7Z,10Z,13Z,16Z,19Z-docosahexaenoyl)-sn-glycero-3-cytidine-5'-diphosphate + diphosphate [RHEA:45668]
  1-octadecanoyl-2-(9Z,12Z-octadecadienoyl)-sn-glycero-3-phosphate + CTP + H(+) = 1-octadecanoyl-2-(9Z,12Z-octadecadienoyl)-sn-glycero-3-cytidine-5'-diphosphate + diphosphate [RHEA:45660]
  1-octadecanoyl-2-(5Z,8Z,11Z,14Z-eicosatetraenoyl)-sn-glycero-3-phosphate + CTP + H(+) = 1-octadecanoyl-2-(5Z,8Z,11Z,14Z-eicosatetraenoyl)-sn-glycero-3-cytidine-5'-diphosphate + diphosphate [RHEA:45648]
  1-octadecanoyl-2-(9Z-octadecenoyl)-sn-glycero-3-phosphate + CTP + H(+) = 1-octadecanoyl-2-(9Z-octadecenoyl)-sn-glycero-3-cytidine-5'-diphosphate + diphosphate [RHEA:45664]
  1,2-di-(9Z,12Z-octadecadienoyl)-sn-glycero-3-phosphate + CTP + H(+) = 1,2-di-(9Z,12Z-octadecadienoyl)-sn-glycero-3-cytidine-5'-diphosphate + diphosphate [RHEA:45672]
  1,2-di-(9Z-octadecenoyl)-sn-glycero-3-phosphate + CTP + H(+) = 1,2-di-(9Z-octadecenoyl)-sn-glycero-3-cytidine-5'-diphosphate + diphosphate [RHEA:45676]
  1-hexadecanoyl-2-(5Z,8Z,11Z,14Z-eicosatetraenoyl)-sn-glycero-3-phosphate + CTP + H(+) = 1-hexadecanoyl-2-(5Z,8Z,11Z,14Z-eicosatetraenoyl)-sn-glycero-3-cytidine-5'-diphosphate + diphosphate [RHEA:45652]
Step 3 of 3: phosphatidate cytidylyltransferase (EC 2.7.7.41). Genes: ENSACOG00000015168.1 (A0A8B9GAK8)
  a 1,2-diacyl-sn-glycero-3-phosphate + CTP + H(+) = a CDP-1,2-diacyl-sn-glycerol + diphosphate [RHEA:16229]
  1-octadecanoyl-2-(9Z,12Z-octadecadienoyl)-sn-glycero-3-phosphate + CTP + H(+) = 1-octadecanoyl-2-(9Z,12Z-octadecadienoyl)-sn-glycero-3-cytidine-5'-diphosphate + diphosphate [RHEA:45660]
  1-octadecanoyl-2-(5Z,8Z,11Z,14Z-eicosatetraenoyl)-sn-glycero-3-phosphate + CTP + H(+) = 1-octadecanoyl-2-(5Z,8Z,11Z,14Z-eicosatetraenoyl)-sn-glycero-3-cytidine-5'-diphosphate + diphosphate [RHEA:45648]
  1,2-di-(9Z,12Z-octadecadienoyl)-sn-glycero-3-phosphate + CTP + H(+) = 1,2-di-(9Z,12Z-octadecadienoyl)-sn-glycero-3-cytidine-5'-diphosphate + diphosphate [RHEA:45672]
  1,2-di-(5Z,8Z,11Z,14Z)-eicosatetraenoyl-sn-glycero-3-phosphate + CTP + H(+) = 1,2-di-(5Z,8Z,11Z,14Z-eicosatetraenoyl)-sn-glycero-3-cytidine-5'-diphosphate + diphosphate [RHEA:45656]
  1-hexadecanoyl-2-(5Z,8Z,11Z,14Z-eicosatetraenoyl)-sn-glycero-3-phosphate + CTP + H(+) = 1-hexadecanoyl-2-(5Z,8Z,11Z,14Z-eicosatetraenoyl)-sn-glycero-3-cytidine-5'-diphosphate + diphosphate [RHEA:45652]
  1-octadecanoyl-2-(9Z-octadecenoyl)-sn-glycero-3-phosphate + CTP + H(+) = 1-octadecanoyl-2-(9Z-octadecenoyl)-sn-glycero-3-cytidine-5'-diphosphate + diphosphate [RHEA:45664]
  1,2-di-(9Z-octadecenoyl)-sn-glycero-3-phosphate + CTP + H(+) = 1,2-di-(9Z-octadecenoyl)-sn-glycero-3-cytidine-5'-diphosphate + diphosphate [RHEA:45676]
  1-octadecanoyl-2-(4Z,7Z,10Z,13Z,16Z,19Z-docosahexaenoyl)-sn-glycero-3-phosphate + CTP + H(+) = 1-octadecanoyl-2-(4Z,7Z,10Z,13Z,16Z,19Z-docosahexaenoyl)-sn-glycero-3-cytidine-5'-diphosphate + diphosphate [RHEA:45668]
Step 3 of 3: phosphatidate cytidylyltransferase (EC 2.7.7.41). Genes: ENSACOG00000006523.1 (A0A8B9FL61)
  a 1,2-diacyl-sn-glycero-3-phosphate + CTP + H(+) = a CDP-1,2-diacyl-sn-glycerol + diphosphate [RHEA:16229]
  1-octadecanoyl-2-(9Z-octadecenoyl)-sn-glycero-3-phosphate + CTP + H(+) = 1-octadecanoyl-2-(9Z-octadecenoyl)-sn-glycero-3-cytidine-5'-diphosphate + diphosphate [RHEA:45664]
  1-octadecanoyl-2-(5Z,8Z,11Z,14Z-eicosatetraenoyl)-sn-glycero-3-phosphate + CTP + H(+) = 1-octadecanoyl-2-(5Z,8Z,11Z,14Z-eicosatetraenoyl)-sn-glycero-3-cytidine-5'-diphosphate + diphosphate [RHEA:45648]
  1-octadecanoyl-2-(9Z,12Z-octadecadienoyl)-sn-glycero-3-phosphate + CTP + H(+) = 1-octadecanoyl-2-(9Z,12Z-octadecadienoyl)-sn-glycero-3-cytidine-5'-diphosphate + diphosphate [RHEA:45660]
  1-hexadecanoyl-2-(5Z,8Z,11Z,14Z-eicosatetraenoyl)-sn-glycero-3-phosphate + CTP + H(+) = 1-hexadecanoyl-2-(5Z,8Z,11Z,14Z-eicosatetraenoyl)-sn-glycero-3-cytidine-5'-diphosphate + diphosphate [RHEA:45652]
  1,2-di-(5Z,8Z,11Z,14Z)-eicosatetraenoyl-sn-glycero-3-phosphate + CTP + H(+) = 1,2-di-(5Z,8Z,11Z,14Z-eicosatetraenoyl)-sn-glycero-3-cytidine-5'-diphosphate + diphosphate [RHEA:45656]
  1,2-di-(9Z,12Z-octadecadienoyl)-sn-glycero-3-phosphate + CTP + H(+) = 1,2-di-(9Z,12Z-octadecadienoyl)-sn-glycero-3-cytidine-5'-diphosphate + diphosphate [RHEA:45672]
  1,2-di-(9Z-octadecenoyl)-sn-glycero-3-phosphate + CTP + H(+) = 1,2-di-(9Z-octadecenoyl)-sn-glycero-3-cytidine-5'-diphosphate + diphosphate [RHEA:45676]
  1-octadecanoyl-2-(4Z,7Z,10Z,13Z,16Z,19Z-docosahexaenoyl)-sn-glycero-3-phosphate + CTP + H(+) = 1-octadecanoyl-2-(4Z,7Z,10Z,13Z,16Z,19Z-docosahexaenoyl)-sn-glycero-3-cytidine-5'-diphosphate + diphosphate [RHEA:45668]
Step 3 of 3: phosphatidate cytidylyltransferase (EC 2.7.7.41). Genes: ENSACOG00000015168.1 (A0A8B9GEQ3)
  a 1,2-diacyl-sn-glycero-3-phosphate + CTP + H(+) = a CDP-1,2-diacyl-sn-glycerol + diphosphate [RHEA:16229]
  1-octadecanoyl-2-(9Z-octadecenoyl)-sn-glycero-3-phosphate + CTP + H(+) = 1-octadecanoyl-2-(9Z-octadecenoyl)-sn-glycero-3-cytidine-5'-diphosphate + diphosphate [RHEA:45664]
  1-octadecanoyl-2-(5Z,8Z,11Z,14Z-eicosatetraenoyl)-sn-glycero-3-phosphate + CTP + H(+) = 1-octadecanoyl-2-(5Z,8Z,11Z,14Z-eicosatetraenoyl)-sn-glycero-3-cytidine-5'-diphosphate + diphosphate [RHEA:45648]
  1-octadecanoyl-2-(9Z,12Z-octadecadienoyl)-sn-glycero-3-phosphate + CTP + H(+) = 1-octadecanoyl-2-(9Z,12Z-octadecadienoyl)-sn-glycero-3-cytidine-5'-diphosphate + diphosphate [RHEA:45660]
  1,2-di-(5Z,8Z,11Z,14Z)-eicosatetraenoyl-sn-glycero-3-phosphate + CTP + H(+) = 1,2-di-(5Z,8Z,11Z,14Z-eicosatetraenoyl)-sn-glycero-3-cytidine-5'-diphosphate + diphosphate [RHEA:45656]
  1,2-di-(9Z,12Z-octadecadienoyl)-sn-glycero-3-phosphate + CTP + H(+) = 1,2-di-(9Z,12Z-octadecadienoyl)-sn-glycero-3-cytidine-5'-diphosphate + diphosphate [RHEA:45672]
  1-octadecanoyl-2-(4Z,7Z,10Z,13Z,16Z,19Z-docosahexaenoyl)-sn-glycero-3-phosphate + CTP + H(+) = 1-octadecanoyl-2-(4Z,7Z,10Z,13Z,16Z,19Z-docosahexaenoyl)-sn-glycero-3-cytidine-5'-diphosphate + diphosphate [RHEA:45668]
  1,2-di-(9Z-octadecenoyl)-sn-glycero-3-phosphate + CTP + H(+) = 1,2-di-(9Z-octadecenoyl)-sn-glycero-3-cytidine-5'-diphosphate + diphosphate [RHEA:45676]
  1-hexadecanoyl-2-(5Z,8Z,11Z,14Z-eicosatetraenoyl)-sn-glycero-3-phosphate + CTP + H(+) = 1-hexadecanoyl-2-(5Z,8Z,11Z,14Z-eicosatetraenoyl)-sn-glycero-3-cytidine-5'-diphosphate + diphosphate [RHEA:45652]
Step 3 of 3: phosphatidate cytidylyltransferase (EC 2.7.7.41). Genes: ENSACOG00000006523.1 (A0A8B9FT78)
  a 1,2-diacyl-sn-glycero-3-phosphate + CTP + H(+) = a CDP-1,2-diacyl-sn-glycerol + diphosphate [RHEA:16229]
  1-octadecanoyl-2-(4Z,7Z,10Z,13Z,16Z,19Z-docosahexaenoyl)-sn-glycero-3-phosphate + CTP + H(+) = 1-octadecanoyl-2-(4Z,7Z,10Z,13Z,16Z,19Z-docosahexaenoyl)-sn-glycero-3-cytidine-5'-diphosphate + diphosphate [RHEA:45668]
  1,2-di-(5Z,8Z,11Z,14Z)-eicosatetraenoyl-sn-glycero-3-phosphate + CTP + H(+) = 1,2-di-(5Z,8Z,11Z,14Z-eicosatetraenoyl)-sn-glycero-3-cytidine-5'-diphosphate + diphosphate [RHEA:45656]
  1,2-di-(9Z-octadecenoyl)-sn-glycero-3-phosphate + CTP + H(+) = 1,2-di-(9Z-octadecenoyl)-sn-glycero-3-cytidine-5'-diphosphate + diphosphate [RHEA:45676]
  1-hexadecanoyl-2-(5Z,8Z,11Z,14Z-eicosatetraenoyl)-sn-glycero-3-phosphate + CTP + H(+) = 1-hexadecanoyl-2-(5Z,8Z,11Z,14Z-eicosatetraenoyl)-sn-glycero-3-cytidine-5'-diphosphate + diphosphate [RHEA:45652]
  1-octadecanoyl-2-(9Z-octadecenoyl)-sn-glycero-3-phosphate + CTP + H(+) = 1-octadecanoyl-2-(9Z-octadecenoyl)-sn-glycero-3-cytidine-5'-diphosphate + diphosphate [RHEA:45664]
  1-octadecanoyl-2-(9Z,12Z-octadecadienoyl)-sn-glycero-3-phosphate + CTP + H(+) = 1-octadecanoyl-2-(9Z,12Z-octadecadienoyl)-sn-glycero-3-cytidine-5'-diphosphate + diphosphate [RHEA:45660]
  1,2-di-(9Z,12Z-octadecadienoyl)-sn-glycero-3-phosphate + CTP + H(+) = 1,2-di-(9Z,12Z-octadecadienoyl)-sn-glycero-3-cytidine-5'-diphosphate + diphosphate [RHEA:45672]
  1-octadecanoyl-2-(5Z,8Z,11Z,14Z-eicosatetraenoyl)-sn-glycero-3-phosphate + CTP + H(+) = 1-octadecanoyl-2-(5Z,8Z,11Z,14Z-eicosatetraenoyl)-sn-glycero-3-cytidine-5'-diphosphate + diphosphate [RHEA:45648]
Step 3 of 3: phosphatidate cytidylyltransferase (EC 2.7.7.41). Genes: ENSACOG00000006523.1 (A0A8B9FFK0)
  a 1,2-diacyl-sn-glycero-3-phosphate + CTP + H(+) = a CDP-1,2-diacyl-sn-glycerol + diphosphate [RHEA:16229]
  1,2-di-(9Z-octadecenoyl)-sn-glycero-3-phosphate + CTP + H(+) = 1,2-di-(9Z-octadecenoyl)-sn-glycero-3-cytidine-5'-diphosphate + diphosphate [RHEA:45676]
  1-octadecanoyl-2-(4Z,7Z,10Z,13Z,16Z,19Z-docosahexaenoyl)-sn-glycero-3-phosphate + CTP + H(+) = 1-octadecanoyl-2-(4Z,7Z,10Z,13Z,16Z,19Z-docosahexaenoyl)-sn-glycero-3-cytidine-5'-diphosphate + diphosphate [RHEA:45668]
  1-octadecanoyl-2-(9Z-octadecenoyl)-sn-glycero-3-phosphate + CTP + H(+) = 1-octadecanoyl-2-(9Z-octadecenoyl)-sn-glycero-3-cytidine-5'-diphosphate + diphosphate [RHEA:45664]
  1,2-di-(5Z,8Z,11Z,14Z)-eicosatetraenoyl-sn-glycero-3-phosphate + CTP + H(+) = 1,2-di-(5Z,8Z,11Z,14Z-eicosatetraenoyl)-sn-glycero-3-cytidine-5'-diphosphate + diphosphate [RHEA:45656]
  1-octadecanoyl-2-(5Z,8Z,11Z,14Z-eicosatetraenoyl)-sn-glycero-3-phosphate + CTP + H(+) = 1-octadecanoyl-2-(5Z,8Z,11Z,14Z-eicosatetraenoyl)-sn-glycero-3-cytidine-5'-diphosphate + diphosphate [RHEA:45648]
  1-octadecanoyl-2-(9Z,12Z-octadecadienoyl)-sn-glycero-3-phosphate + CTP + H(+) = 1-octadecanoyl-2-(9Z,12Z-octadecadienoyl)-sn-glycero-3-cytidine-5'-diphosphate + diphosphate [RHEA:45660]
  1-hexadecanoyl-2-(5Z,8Z,11Z,14Z-eicosatetraenoyl)-sn-glycero-3-phosphate + CTP + H(+) = 1-hexadecanoyl-2-(5Z,8Z,11Z,14Z-eicosatetraenoyl)-sn-glycero-3-cytidine-5'-diphosphate + diphosphate [RHEA:45652]
  1,2-di-(9Z,12Z-octadecadienoyl)-sn-glycero-3-phosphate + CTP + H(+) = 1,2-di-(9Z,12Z-octadecadienoyl)-sn-glycero-3-cytidine-5'-diphosphate + diphosphate [RHEA:45672]
